Organism: Phyllostachys edulis
Source: MapMan bin assignment (PLAZA 5.0)

Genes assigned to this bin (2):
- PH02Gene30566
- PH02Gene46457

MapMan bin: Photosynthesis > photophosphorylation > chlororespiration > NADH dehydrogenase-like (NDH) complex > electron donor-binding subcomplex E > component NdhS
Identifier: 1.1.8.1.5.1
Parent bin: Photosynthesis > photophosphorylation > chlororespiration > NADH dehydrogenase-like (NDH) complex > electron donor-binding subcomplex E
